Organism: Oryza sativa Kitaake
Source: MapMan bin assignment (PLAZA 5.0)

Genes assigned to this bin (2):
- OsKitaake09g175600
- OsKitaake09g175800

MapMan bin: RNA processing > organelle machinery > pre-mRNA splicing > mitochondrial RNA splicing > group-II intron splicing > splicing factor (MISF74)
Identifier: 16.11.4.2.1.12
Parent bin: RNA processing > organelle machinery > pre-mRNA splicing > mitochondrial RNA splicing > group-II intron splicing
